Tyrosine metabolism - Entamoeba invadens
KEGG pathway eiv00350
Organism: Entamoeba invadens (Eukaryotes > Protists > Amoebozoa > Entamoeba)
The steps and any description are KEGG's general ones. This genome's genes are matched to them by orthology.
Class: Metabolism > Amino acid metabolism

Reactions
  L-Tyrosine <=> 3-(4-Hydroxyphenyl)pyruvate. L-Tyrosine + 2-Oxoglutarate <=> 3-(4-Hydroxyphenyl)pyruvate + L-Glutamate (R00734, EC 2.6.1.1). Catalysed by aspartate aminotransferase: EIN_222350, EIN_248130.
  3-(4-Hydroxyphenyl)pyruvate <=> 2-Hydroxy-3-(4-hydroxyphenyl)propenoate (R03342, EC 5.3.2.1). Catalysed by phenylpyruvate tautomerase: EIN_113870, EIN_174020.
  3,4-Dihydroxyphenylethyleneglycol <=> 3,4-Dihydroxymandelaldehyde. 3,4-Dihydroxyphenylethyleneglycol + NAD+ <=> 3,4-Dihydroxymandelaldehyde + NADH + H+ (R04880, EC 1.1.1.1). Catalysed by acetaldehyde dehydrogenase / alcohol dehydrogenase: EIN_084190, EIN_181600, EIN_497720, EIN_498390.
